O-Antigen nucleotide sugar biosynthesis - Robertmurraya phoenicis
KEGG pathway rpho00541
Organism: Robertmurraya phoenicis (Prokaryotes > Bacteria > Bacilli > Robertmurraya)
Genes are placed on KEGG's reference pathway by orthology. The organism may not use every step.
Only part of this genome's gene assignments is listed here.
Class: Metabolism > Glycan biosynthesis and metabolism

[Reactions]
* UDP-N-acetyl-alpha-D-glucosamine <=> UDP-N-acetyl-D-mannosamine (R00420, EC 5.1.3.14). Catalysed by UDP-N-acetylglucosamine 2-epimerase (non-hydrolysing): wecB (AA0X71_01775).
* N-Acetyl-alpha-D-glucosamine 1-phosphate => UDP-N-acetyl-alpha-D-glucosamine. UTP + N-Acetyl-alpha-D-glucosamine 1-phosphate <=> Diphosphate + UDP-N-acetyl-alpha-D-glucosamine (R00416, EC 2.7.7.23). Catalysed by bifunctional UDP-N-acetylglucosamine pyrophosphorylase / glucosamine-1-phosphate N-acetyltransferase: glmU (AA0X71_00165).
